# Ribosome - Leuconostoc suionicum
KEGG pathway lsu03010
Organism: Leuconostoc suionicum (Prokaryotes > Bacteria > Bacilli > Leuconostoc)
Genes are placed on KEGG's reference pathway by orthology. The organism may not use every step.
Class: Genetic Information Processing > Translation

Genes
- rpsA (A6B45_06050): 30S ribosomal protein S1 [K02945]
- A6B45_05715: 30S ribosomal protein S2 [K02967]
- A6B45_00895: 30S ribosomal protein S3 [K02982]
- A6B45_08845: 30S ribosomal protein S4 [K02986]
- A6B45_00945: 30S ribosomal protein S5 [K02988]
- A6B45_09515: 30S ribosomal protein S6 [K02990]
- A6B45_00825: 30S ribosomal protein S7 [K02992]
- A6B45_00930: 30S ribosomal protein S8 [K02994]
- A6B45_01040: 30S ribosomal protein S9 [K02996]
- A6B45_00860: 30S ribosomal protein S10 [K02946]
- A6B45_00985: 30S ribosomal protein S11 [K02948]
- A6B45_00820: 30S ribosomal protein S12 [K02950]
- A6B45_00980: 30S ribosomal protein S13 [K02952]
- A6B45_06400: 30S ribosomal protein S14 [K02954]
- A6B45_07555: 30S ribosomal protein S15 [K02956]
- A6B45_07010: 30S ribosomal protein S16 [K02959]
- A6B45_00910: 30S ribosomal protein S17 [K02961]
- A6B45_09505: 30S ribosomal protein S18 [K02963]
- A6B45_00885: 30S ribosomal protein S19 [K02965]
- A6B45_07560: 30S ribosomal protein S20 [K02968]
- A6B45_06105: 30S ribosomal protein S21 [K02970]
- A6B45_01235: 50S ribosomal protein L1 [K02863]
- rplB (A6B45_00880): 50S ribosomal protein L2 [K02886]
- A6B45_00865: 50S ribosomal protein L3 [K02906]
- A6B45_00870: 50S ribosomal protein L4 [K02926]
- A6B45_00925: 50S ribosomal protein L5 [K02931]
- A6B45_00935: 50S ribosomal protein L6 [K02933]
- rplL (A6B45_01245): 50S ribosomal protein L7/L12 [K02935]
- A6B45_09495: 50S ribosomal protein L9 [K02939]
- A6B45_01240: 50S ribosomal protein L10 [K02864]
- A6B45_01230: 50S ribosomal protein L11 [K02867]
- A6B45_01035: 50S ribosomal protein L13 [K02871]
- A6B45_00915: 50S ribosomal protein L14 [K02874]
- A6B45_00955: 50S ribosomal protein L15 [K02876]
- A6B45_00900: 50S ribosomal protein L16 [K02878]
- A6B45_00995: 50S ribosomal protein L17 [K02879]
- A6B45_00940: 50S ribosomal protein L18 [K02881]
- rplS (A6B45_02940): 50S ribosomal protein L19 [K02884]
- A6B45_06815: 50S ribosomal protein L20 [K02887]
- A6B45_06245: 50S ribosomal protein L21 [K02888]
- A6B45_00890: 50S ribosomal protein L22 [K02890]
- A6B45_00875: 50S ribosomal protein L23 [K02892]
- A6B45_00920: 50S ribosomal protein L24 [K02895]
- A6B45_06240: 50S ribosomal protein L27 [K02899]
- A6B45_07115: 50S ribosomal protein L28 [K02902]
- A6B45_00905: 50S ribosomal protein L29 [K02904]
- A6B45_00950: 50S ribosomal protein L30 [K02907]
- A6B45_02175: 50S ribosomal protein L31 [K02909]
- A6B45_06840: 50S ribosomal protein L32 [K02911]
- A6B45_06405: 50S ribosomal protein L33 [K02913]
- A6B45_10000: 50S ribosomal protein L34 [K02914]
- A6B45_06820: 50S ribosomal protein L35 [K02916]
- A6B45_00975: 50S ribosomal protein L36 [K02919]
- A6B45_00095: 16S ribosomal RNA [K01977]
- A6B45_00705: 16S ribosomal RNA [K01977]
- A6B45_08155: 16S ribosomal RNA [K01977]
- A6B45_08810: 16S ribosomal RNA [K01977]
- A6B45_00105: 23S ribosomal RNA [K01980]
- A6B45_00715: 23S ribosomal RNA [K01980]
- A6B45_08145: 23S ribosomal RNA [K01980]
- A6B45_08800: 23S ribosomal RNA [K01980]
- rrf (A6B45_08795): 5S ribosomal RNA [K01985]
- rrf (A6B45_00110): 5S ribosomal RNA [K01985]
- rrf (A6B45_00720): 5S ribosomal RNA [K01985]
- rrf (A6B45_08140): 5S ribosomal RNA [K01985]
